E_coli_KTE31_388739.3_r30_removed (MGXlab/DNNGIOR): Pyrimidine metabolism
Organism: Roseobacter sp. SK209-2-6
40 reactions and 31 genes.
The model file names no subsystems; reactions are grouped by the subsystem or pathway that their identifiers have in BiGG, VMH, KEGG or MetaCyc, so a group may be only a fragment of its pathway.

1. ATP:CMP phosphotransferase (rxn00364_c0), EC 2.7.4.14, 2.7.4.25
   CMP + ATP + H+ ⇌ CDP + ADP  (cytosol)
   Genes: fig|388739.3.peg.146

2. ATP:CDP phosphotransferase (rxn00409_c0), EC 2.7.4.6
   ATP + CDP ⇌ ADP + CTP  (cytosol)
   Genes: fig|388739.3.peg.2507

3. CTP aminohydrolase (rxn00407_c0), EC 3.5.4.13
   H2O + CTP + H+ → NH3 + UTP  (cytosol)
   Genes: fig|388739.3.peg.2563

4. Uridine triphosphate pyrophosphohydrolase (rxn00463_c0), EC 3.6.1.19, 3.6.1.8
   H2O + UTP → PPi + 2 H+ + UMP  (cytosol)
   Genes: fig|388739.3.peg.2532

5. ATP:UMP phosphotransferase (rxn00119_c0), EC 2.7.4.14, 2.7.4.22, 2.7.4.4
   ATP + H+ + UMP ⇌ ADP + UDP  (cytosol)
   Genes: fig|388739.3.peg.795

6. UTP:L-glutamine amido-ligase (ADP-forming) (rxn00412_c0), EC 6.3.4.2
   H2O + ATP + L-Glutamine + UTP → ADP + Phosphate + L-Glutamate + CTP + 2 H+  (cytosol)
   Genes: fig|388739.3.peg.3096

7. CTP diphosphohydrolase (diphosphate-forming) (rxn00367_c0), EC 3.6.1.-, 3.6.1.65, 3.6.1.8
   H2O + CTP → PPi + CMP + 2 H+  (cytosol)
   Genes: fig|388739.3.peg.2532

8. UTP:ammonia ligase(ADP-forming) (rxn00410_c0), EC 6.3.4.2
   ATP + NH3 + UTP → ADP + Phosphate + CTP + 2 H+  (cytosol)
   Genes: fig|388739.3.peg.3096

9. ATP:UDP phosphotransferase (rxn00117_c0), EC 2.7.4.6
   ATP + UDP ⇌ ADP + UTP  (cytosol)
   Genes: fig|388739.3.peg.2507

10. N-Carbamoyl-beta-alanine amidohydrolase (rxn00654_c0), EC 3.5.1.6
   3-Ureidopropanoate + H2O + 2 H+ → NH3 + beta-Alanine + CO2  (cytosol)
   Genes: fig|388739.3.peg.681 or fig|388739.3.peg.654

11. ATP:2'-deoxy-5-hydroxymethylcytidine-5'-diphosphate phosphotransferase (rxn00107_c0), EC 2.7.4.6
   2'-Deoxy-5-hydroxymethylcytidine-5'-diphosphate + ATP → 2'-Deoxy-5-hydroxymethylcytidine-5'-triphosphate + ADP  (cytosol)
   Genes: fig|388739.3.peg.2507

12. ATP:dCMP phosphotransferase (rxn01219_c0), EC 2.7.4.14, 2.7.4.25
   dCMP + ATP + H+ ⇌ ADP + dCDP  (cytosol)
   Genes: fig|388739.3.peg.146

13. ATP:dCDP phosphotransferase (rxn01673_c0), EC 2.7.4.6
   dCDP + ATP ⇌ dCTP + ADP  (cytosol)
   Genes: fig|388739.3.peg.2507

14. dCTP aminohydrolase (rxn01672_c0), EC 3.5.4.13
   H2O + H+ + dCTP → NH3 + dUTP  (cytosol)
   Genes: fig|388739.3.peg.2563

15. ATP:dUDP phosphotransferase (rxn01678_c0), EC 2.7.4.6
   dUDP + ATP ⇌ dUTP + ADP  (cytosol)
   Genes: fig|388739.3.peg.2507

16. dUTP nucleotidohydrolase (rxn01519_c0), EC 3.6.1.19, 3.6.1.23
   H2O + dUTP → PPi + 2 H+ + dUMP  (cytosol)
   Genes: fig|388739.3.peg.3255

17. ATP:dUMP phosphotransferase (rxn01517_c0), EC 2.7.4.4, 2.7.4.9
   ATP + H+ + dUMP ⇌ ADP + dUDP  (cytosol)
   Genes: fig|388739.3.peg.2878

18. 2'-Deoxyuridine 5'-monophosphate phosphohydrolase (rxn01521_c0), EC 3.1.3.5
   H2O + dUMP → Phosphate + Deoxyuridine  (cytosol)
   Genes: fig|388739.3.peg.3516 or fig|388739.3.peg.3837 or fig|388739.3.peg.3516 or fig|388739.3.peg.2312 or fig|388739.3.peg.1000

19. ATP:deoxyuridine 5'-phosphotransferase (rxn01518_c0), EC 2.7.1.21
   Deoxyuridine + ATP → dUMP + ADP + H+  (cytosol)
   Genes: fig|388739.3.peg.3012

20. 5,10-Methylenetetrahydrofolate:dUMP C-methyltransferase (rxn01520_c0), EC 2.1.1.45
   5-10-Methylenetetrahydrofolate + dUMP → dTMP + Dihydrofolate  (cytosol)
   Genes: fig|388739.3.peg.3748

21. ATP:dTMP phosphotransferase (rxn01513_c0), EC 2.7.4.12, 2.7.4.13, 2.7.4.9
   ATP + H+ + dTMP ⇌ ADP + dTDP  (cytosol)
   Genes: fig|388739.3.peg.2878

22. ATP:dTDP phosphotransferase (rxn01512_c0), EC 2.7.4.6
   ATP + dTDP ⇌ ADP + TTP  (cytosol)
   Genes: fig|388739.3.peg.2507

23. deoxyuridine:orthophosphate 2-deoxy-D-ribosyltransferase (rxn01799_c0), EC 2.4.2.1, 2.4.2.23, 2.4.2.3
   Phosphate + Deoxyuridine ⇌ Uracil + deoxyribose-1-phosphate  (cytosol)
   Genes: fig|388739.3.peg.3593

24. 5,6-Dihydrouracil:NAD+ oxidoreductase (rxn00719_c0), EC 1.3.1.1
   Hydrouracil + NAD ⇌ Uracil + NADH + H+  (cytosol)
   Genes: fig|388739.3.peg.4353

25. UMP:diphosphate phospho-alpha-D-ribosyltransferase (rxn00711_c0), EC 2.4.2.9
   Uracil + PRPP → PPi + H+ + UMP  (cytosol)
   Genes: fig|388739.3.peg.3809

26. thymidine:phosphate deoxy-alpha-D-ribosyltransferase (rxn01146_c0), EC 2.4.2.2, 2.4.2.4
   Thymidine + Phosphate ⇌ Thymine + deoxyribose-1-phosphate  (cytosol)
   Genes: fig|388739.3.peg.3807

27. 2'-Deoxycytidine 5'-monophosphate phosphohydrolase (rxn01218_c0), EC 3.1.3.-, 3.1.3.5
   H2O + dCMP → Deoxycytidine + Phosphate  (cytosol)
   Genes: fig|388739.3.peg.3837 or fig|388739.3.peg.3516 or fig|388739.3.peg.2312 or fig|388739.3.peg.1000

28. Deoxycytidine aminohydrolase (rxn01800_c0), EC 3.5.4.14, 3.5.4.5
   H2O + H+ + Deoxycytidine → NH3 + Deoxyuridine  (cytosol)
   Genes: fig|388739.3.peg.3806

29. Orotidine-5'-phosphate:diphosphate phospho-alpha-D-ribosyl-transferase (rxn01362_c0), EC 2.4.2.10
   PRPP + Orotate → PPi + H+ + Orotidylic acid  (cytosol)
   Genes: fig|388739.3.peg.3530

30. (S)-Dihydroorotate amidohydrolase (rxn01465_c0), EC 3.5.2.3
   H2O + S-Dihydroorotate ⇌ N-Carbamoyl-L-aspartate + H+  (cytosol)
   Genes: fig|388739.3.peg.3680 or fig|388739.3.peg.3531

31. 2',3'-Cyclic CMP 3'-nucleotidohydrolase (rxn02762_c0), EC 3.1.4.16
   2',3'-Cyclic CMP + H2O → 3'-CMP + H+  (cytosol)
   Genes: fig|388739.3.peg.2665 or fig|388739.3.peg.2495

32. Cytidine-5'-monophosphate phosphohydrolase (rxn00363_c0), EC 3.1.3.5, 3.1.3.91
   H2O + CMP → Cytidine + Phosphate  (cytosol)
   Genes: fig|388739.3.peg.3516 or fig|388739.3.peg.3837 or fig|388739.3.peg.2312 or fig|388739.3.peg.1000

33. Cytidine aminohydrolase (rxn01368_c0), EC 3.5.4.5
   H2O + H+ + Cytidine → NH3 + Uridine  (cytosol)
   Genes: fig|388739.3.peg.3806

34. 2',3'-Cyclic UMP 3'-nucleotidohydrolase (rxn02522_c0), EC 3.1.4.16
   2',3'-Cyclic UMP + H2O → 3'-UMP + H+  (cytosol)
   Genes: fig|388739.3.peg.2665 or fig|388739.3.peg.2495

35. P1,P4-bis(5'-uridyl)-tetraphosphate uridylohydrolase (rxn00714_c0), EC 3.6.1.17
   UppppU + H2O → UTP + H+ + UMP  (cytosol)
   Genes: fig|388739.3.peg.525

36. hydrogen-carbonate:L-glutamine amido-ligase (ADP-forming, carbamate-phosphorylating) (rxn00414_c0), EC 6.3.5.5
   H2O + 2 ATP + L-Glutamine + H2CO3 → 2 ADP + Phosphate + L-Glutamate + 2 H+ + Carbamoylphosphate  (cytosol)
   Genes: (fig|388739.3.peg.3022) and (fig|388739.3.peg.496)

37. ATP:thymidine 5'-phosphotransferase (rxn01143_c0), EC 2.7.1.21
   ATP + Thymidine → ADP + H+ + dTMP  (cytosol)
   Genes: fig|388739.3.peg.3012

38. 5,6-Dihydrothymine amidohydrolase (rxn02190_c0), EC 3.5.2.2
   Dihydrothymine + H2O → H+ + 3-Ureidoisobutyrate  (cytosol)
   Genes: fig|388739.3.peg.656

39. 3-Ureidoisobutyrate amidohydrolase (rxn03188_c0), EC 3.5.1.6
   3-Ureidoisobutyrate + H2O + 2 H+ → 3-Aminoisobutanoate + CO2 + NH3  (cytosol)
   Genes: fig|388739.3.peg.681 or fig|388739.3.peg.654

40. NADPH:oxidized-thioredoxin oxidoreductase (rxn05289_c0), EC 1.6.4.5, 1.8.1.9
   NADPH + H+ + trdox ⇌ NADP + trdrd  (cytosol)
   Genes: fig|388739.3.peg.3000